Fatty acid biosynthesis in Cotesia typhae

Class: Lipid metabolism. Proteins placed by automatic annotation (unreviewed entries).

Member: very-long-chain (3R)-3-hydroxyacyl-CoA dehydratase (EC 4.2.1.134). Genes: G9C98_007252 (A0A8J5R9K6)
  a very-long-chain (3R)-3-hydroxyacyl-CoA = a very-long-chain (2E)-enoyl-CoA + H2O [RHEA:45812]
